pAo_NRRL_3488 (panAsp-GEM): Cholesterol Metabolism
Organism: Aspergillus oryzae
5 reactions and 5 genes.

1. Cholestenol delta-isomerase (r1487), EC 5.3.3.5
   zymosterol -> cholesta-7,24-dien-3?-ol  (cytoplasm)
   Genes: cluster_14263 or cluster_2989

2. Delta-24-sterol reductase (r1490), EC 1.3.1.72
   cholesta-7,24-dien-3?-ol + NADPH -> 5alpha-cholest-7-en-3beta-ol + NADP(+)  (cytoplasm)

3. Sterol delta 5,6-desaturase (r1491), EC 1.3.3.2
   5alpha-cholest-7-en-3beta-ol + NADH + oxygen -> cholesta-5,7-dien-3beta-ol + 2 H2O + NAD(+)  (cytoplasm)
   Genes: cluster_12059

4. 7-dehydrocholesterol reductase (r1494), EC 1.3.1.21
   cholesta-5,7-dien-3beta-ol + NADPH -> cholesterol + NADP(+)  (cytoplasm)
   Genes: cluster_8921

5. Sterol o-acyltransferase (r1495), EC 2.3.1.26
   acyl CoAs + cholesterol -> cholesterol esters + coenzyme A  (cytoplasm)
   Genes: cluster_6503

Genes: cluster_14263, cluster_2989, cluster_12059, cluster_8921, cluster_6503